Glycine biosynthesis in Clostridium magnum DSM 2767

Class: Amino-acid biosynthesis. Proteins placed by automatic annotation (unreviewed entries).

Sub-pathway: glycine from L-serine
Step 1 of 1: glycine hydroxymethyltransferase (EC 2.1.2.1). Genes: glyA (CLMAG_52710, A0A162R3C5)
  (6R)-5,10-methylene-5,6,7,8-tetrahydrofolate + glycine + H2O = (6S)-5,6,7,8-tetrahydrofolate + L-serine [RHEA:15481]
